Alpha-ribazole biosynthesis in Xenorhabdus beddingii

Class: Nucleoside biosynthesis. Proteins placed by automatic annotation (unreviewed entries).

Sub-pathway: alpha-ribazole from 5,6-dimethylbenzimidazole
Step 1 of 2: nicotinate-nucleotide--dimethylbenzimidazole phosphoribosyltransferase (EC 2.4.2.21). Genes: cobT (Xbed_01519, A0A1Y2SPY9)
  5,6-dimethylbenzimidazole + nicotinate beta-D-ribonucleotide = alpha-ribazole 5'-phosphate + nicotinate + H(+) [RHEA:11196]
